Organism: Durio zibethinus
Source: MapMan bin assignment (PLAZA 5.0)

Genes assigned to this bin (15):
Duzib150G1570, Duzib170G0325, Duzib084G1024, Duzib187G0482, Duzib138G0549, Duzib213G0973, Duzib192G0916, Duzib068G1043, Duzib168G1422, Duzib251G0079, Duzib248G0550, Duzib235G1543, Duzib133G0664, Duzib168G0278, Duzib268G0706

MapMan bin: Protein homeostasis > ubiquitin-proteasome system > ubiquitin-fold protein conjugation > ubiquitin conjugation (ubiquitylation) > ubiquitin-ligase E3 activities > RING-domain E3 ligase activities > RING-H2-class ligase activities > ubiquitin protein ligase (RIE1)
Identifier: 19.2.2.1.4.3.3.7
Parent bin: Protein homeostasis > ubiquitin-proteasome system > ubiquitin-fold protein conjugation > ubiquitin conjugation (ubiquitylation) > ubiquitin-ligase E3 activities > RING-domain E3 ligase activities > RING-H2-class ligase activities
